Haecon_GEMv0.2 (haecon-GEM): Exchange/demand reactions (part 2 of 2)
Organism: Haemonchus contortus
1658 reactions.

Boundary reactions, extracellular, both ways: Isolecyl-Aspartate; Isolecyl-Glutaminyl-Glutamate; Isolecyl-Glycyl-Arginine; Isolecyl-Prolyl-Lysine; Isolecyl-Seryl-Arginine; Isolecyl-Tryptophanyl-Tyrosine; Leucyl-Alanyl-Arginine; Leucyl-Asparaginyl-Aspartate; Leucyl-Aspartyl-Lysine; Leucyl-Leucyl-Tryptophan; Leucyl-Proline; Leucyl-Prolyl-Arginine; Leucyl-Seryl-Tryptophan; Leucyl-Tryptophan; Leucyl-Tryptophanyl-Arginine; Leucyl-Tyrosyl-Tyrosine; Leucyl-Valine; Lysyl-Arginyl-Leucine; Lysyl-Cysteinyl-Histidine; Lysyl-Glutaminyl-Phenylalanine; Lysyl-Glutamyl-Glutamate; Lysyl-Lysyl-Lysine; Lysyl-Phenylalanyl-Isoleucine; Lysyl-Tryptophanyl-Arginine; Lysyl-Tyrosyl-Isoleucine; Lysyl-Valyl-Phenylalanine; Lysyl-Valyl-Tryptophan; Methionyl-Arginyl-Leucine; Methionyl-Asparaginyl-Tyrosine; Methionyl-Glutaminyl-Tyrosine; Methionyl-Glycyl-Arginine; Methionyl-Histidyl-Lysine; Methionyl-Methionyl-Isoleucine; Methionyl-Phenylalanyl-Arginine; Methionyl-Tryptophanyl-Phenylalanine; Phenylalanyl-Asparaginyl-Methionine; Phenylalanyl-Aspartate; Phenylalanyl-Glutaminyl-Phenylalanine; Phenylalanyl-Leucine; Phenylalanyl-Leucyl-Aspartate; Phenylalanyl-Leucyl-Histidine; Phenylalanyl-Lysyl-Alanine; Phenylalanyl-Lysyl-Proline; Phenylalanyl-Phenylalanine; Phenylalanyl-Phenylalaninyl-Asparagine; Phenylalanyl-Phenylalaninyl-Threonine; Phenylalanyl-Prolyl-Arginine; Phenylalanyl-Seryl-Tryptophan; Phenylalanyl-Threonyl-Lysine; Phenylalanyl-Tryptophanyl-Leucine; Phenylalanyl-Tyrosine; Phenylalanyl-Tyrosinyl-Glutamine; Phenylalanyl-Tyrosinyl-Lysine; Prolyl-Arginyl-Aspartate; Prolyl-Arginyl-Cysteine; Prolyl-Asparaginyl-Cysteine; Prolyl-Cysteine; Prolyl-Glutaminyl-Proline; Prolyl-Glutamatsyl-Lysine; Prolyl-Histidine; Prolyl-Histidyl-Tyrosine; Prolyl-Leucyl-Arginine; Prolyl-Lysyl-Proline; Prolyl-Phenylalanine; Prolyl-Prolyl-Arginine; Prolyl-Prolyl-Proline; Prolyl-Tryptophanyl-Lysine; Prolyl-Tryptophanyl-Threonine; Prolyl-Valyl-Glutamine; Seryl-Arginyl-Alanine; Seryl-Arginyl-Tryptophan; Seryl-Cysteinyl-Arginine; Seryl-Glycyl-Glutamate; Seryl-Lysyl-Histidine; Seryl-Phenylalanyl-Lysine; Seryl-Tryptophanyl-Histidine; Threonyl-Arginyl-Tyrosine; Threonyl-Asparaginyl-Tyrosine; Threonyl-Glutaminyl-Glutamate; Threonyl-Glutaminyl-Tyrosine; Threonyl-Histidinyl-Histidine; Threonyl-Isoleucyl-Arginine; Threonyl-Methionyl-Arginine; Threonyl-Phenylalanyl-Arginine; Threonyl-Seryl-Arginine; Threonyl-Threonyl-Arginine; Threonyl-Tyrosyl-Methionine; Tryptophanyl-Alanyl-Proline; Tryptophanyl-Arginyl-Alanine; Tryptophanyl-Aspartyl-Aspartate; Tryptophanyl-Glutaminyl-Glutamine; Tryptophanyl-Glutamyl-Glycine; Tryptophanyl-Glutamyl-Leucine; Tryptophanyl-Glutamyl-Proline; Tryptophanyl-Glutamyl-Tyrosine; Tryptophanyl-Glycyl-Leucine; Tryptophanyl-Glycyl-Phenylalanine; Tryptophanyl-Glycyl-Valine; Tryptophanyl-Histidyl-Methionine; Tryptophanyl-Isoleucyl-Lysine; Tryptophanyl-Isoleucyl-Tryptophan; Tryptophanyl-Leucyl-Valine; Tryptophanyl-Lysine; Tryptophanyl-Methionyl-Arginine; Tryptophanyl-Methionyl-Valine; Tryptophanyl-Phenylalanine; Tryptophanyl-Prolyl-Glycine; Tryptophanyl-Prolyl-Leucine; Tryptophanyl-Prolyl-Valine; Tryptophanyl-Seryl-Tyrosine; Tryptophanyl-Threonyl-Glutamate; Tryptophanyl-Threonyl-Isoleucine; Tryptophanyl-Threonyl-Tyrosine; Tryptophanyl-Tyrosyl-Glutamine; Tryptophanyl-Tyrosyl-Tyrosine; Tryptophanyl-Valyl-Aspartate; Tyrosyl-Alanine; Tyrosyl-Alaninyl-Phenylalanine; Tyrosyl-Arginyl-Glutamate; Tyrosyl-Arginyl-Serine; Tyrosyl-Aspartyl-Arginine; Tyrosyl-Cysteinyl-Glycine; Tyrosyl-Cysteinyl-Threonine; Tyrosyl-Glutamate; Tyrosyl-Leucyl-Arginine; Tyrosyl-Phenylalanyl-Tyrosine; Tyrosyl-Threonine; Tyrosyl-Tryptophanyl-Phenylalanine; Tyrosyl-Tyrosine; Tyrosyl-Valyl-Methionine; Valyl-Arginyl-Glycine; Valyl-Histidyl-Asparagine; Valyl-Leucyl-Phenylalanine; Valyl-Lysyl-Tyrosine; Valyl-Phenylalanyl-Arginine; Valyl-Prolyl-Tryptophan; Valyl-Seryl-Arginine; Valyl-Tryptophanyl-Phenylalanine; Valyl-Tryptophanyl-Valine; Valyl-Valine; Tryptophanyl-Glycyl-Aspartate; SM pool; L-Homocystine; core 4; F1alpha; D-Galactosamine; glcnac-alpha-1,4-core 1; Menaquinone-10; Menaquinone-11; Menaquinone-7.
Boundary reactions, extracellular, both ways: Menaquinone-9; de-Fuc form of PA6 (wo peptide linkage); lipoamide; N-acetylgalactosamine; N-acetylneuraminate; creatine-phosphate; cis-aconitate; azelaic acid; phosphatidate-LD-TAG pool; O-methylhippurate; glycogenin G4G4; 3alpha,7alpha-dihydroxy-5beta-cholestanate; 3alpha,7alpha,12alpha-trihydroxy-5beta-cholestanate; 5beta-cholestane-3alpha,7alpha,26-triol; 7alpha-hydroxycholest-4-en-3-one; 7alpha,12alpha-dihydroxycholest-4-en-3-one; 7-Ketolithocholate; 2-oxobutyrate; Glutarate; D-gluconic acid; fumarate; Glycylleucine; Glycyl-Phenylalanine; Glycylproline; malate; PPi; indoleacetate; NH4+; galactitol; D-glucarate; glucuronate; maltohexaose; putrescine; spermidine; xanthine; 4-hydroxybenzoate; 3,4-dihydroxyphenylacetate; Menaquinone-8; Indole; Methanethiol; phenylpyruvate; tyramine; 2-hydroxyphenylacetate; lanosterol; vanillylmandelate; glyoxalate; 2-methylbutyrylglycine; 3-methylcrotonoylglycine; isovalerylglycine; N-Acetyl-Tyrosine; Succinylacetone; Vanil-Lactate; N-Acetylvanilalanine; 2-Hydroxy-3-Methyl-Valerate; 2-Hydroxy-Isovalerate; 2-Methyl-3-Hydroxy-Butyrate; 2-Methyl-3-Hydroxy-Valerate; 3-Hydroxy-3-Methyl-Glutarate; 3-Methyl-Glutaconate; 3-Methyl-Glutarate; Propionyl-Glycine; Mevalonate-Lactone; Tiglyl Glycine; 3-Hydroxy-Glutarate; Glutaconate; 3-Hydroxyisovaleric Acid; 3-Hydroxy-Adipate; 3-Hydroxy-Sebacic Acid; 3-Hydoxy-Suberic Acid; 5-Hydroxyhexanoic Acid; 7-Hydroxy-Octanoate; Ethylmalonic Acid; Hexanoyl-Glycine; Methyl-Succinate; Suberyl-Glycine; 4-Hydroxy-Butyrate; 2-Hydroxy-Isocaproate; 2-Hydroxy-Glutarate; 7Z,10Z-Hexadecadienoic Acid; (Z,Z,Z)-7,10,13-Hexadecatrienoic Acid; Trans-Delta-2-Heptadecanoic Acid; Trans,Cis,Cis-2,11,14-Eicosatrienoic Acid; 5,8,11,14,17-Eicosapentenoic Acid; isobutyrylglycine; N-acetyl-L-cysteine; 4-coumarate; succinate semialdehyde; 15(R)-HEPE; ecgonine-methyl ester; 12-hydroxy-arachidonate; 18-hydroxy-arachidonate; squalene; 5-guanidino-2-oxopentanoate; 4-androstene-3,17-dione; dehydroepiandrosterone; 16alpha-hydroxydehydroepiandrosterone; 5alpha-androstane-3,17-dione; 5alpha-androstane-3alpha,17beta-diol; estrone; 2-hydroxyestrone; 2-hydroxyestradiol-17beta; 2-methoxyestrone; 2-methoxyestradiol-17beta; 21-hydroxyallopregnanolone; 11-deoxycortisol; 11-deoxycorticosterone; pregnenolone; allopregnanolone; 17alpha-hydroxyprogesterone; 17alpha-hydroxypregnenolone; 5alpha-pregnane-3,20-dione; cholesterol-ester-palm; pregnenolone sulfate; 17alpha-hydroxypregnenolone sulfate; 24-hydroxycholesterol; 26-hydroxycholesterol; 25-hydroxycholesterol; desmosterol; cholesterol-sulfate; 3-iodo-L-tyrosine; 3,5-diiodo-L-tyrosine; 13-cis-retinoate; 9-cis-retinoate; 2,5-dihydroxybenzoate; 3,4-dihydroxymandelate; formyl-N-acetyl-5-methoxykynurenamine; peroxynitrite; (18R)-HEPE; 5(S)-HEPE; 5,15-DiHETE; 15-deoxy-prostaglandin J2; 11-dehydro-thromboxane B2; 4-hydroxy-2-nonenal; homocysteine-thiolactone; gamma-glutamyl-cysteine; N8-acetylspermidine; 5-methoxytryptophol; melatonin; 6-hydroxymelatonin; tryptamine; picolinic acid; N-methylsalsolinol; salsolinol; uroporphyrin I; N-methylhistamine; porphobilinogen; 1,3-diaminopropane; methylamine; propane-1,2-diol; S-adenosylmethioninamine.
Boundary reactions, extracellular, both ways: L-xylulose; D-xylulose; malonic-dialdehyde; sphingosine; hexadecenoylcarnitine(9); imidazole-4-acetate; 5-hydroxytryptophol; 5,10-methylene-THF; protoporphyrin; aminoacetone; quinonoid dihydrobiopterin; sphinganine; selenomethionine; N1-acetylspermidine; calcitriol; (2S)-pristanic acid; 12,13-hydroxyoctadec-9(z)-enoate; 9,10-hydroxyoctadec-12(Z)-enoate; fructose-1,6-bisphosphate; cocaine; 5-amino-2-oxopentanoic acid; Very Low Density Lipoprotein; Intermediate Density Lipoprotein; Low Density Lipoprotein; High Density Lipoprotein; apoB100; apoC1; apoC2; apoC3; apoE; Dopamine 4-O-Sulphate; Dopamine-4-O-Glucuronide; Dopamine-3-O-Glucuronide; 4-S-Glutathionyl-5,6-Dihydroxyindoline; 5-S-Cysteinyldopamine; 5-S-glutathionyl-dopamine; 6,7-dihydroxy-1,2,3,4-tetrahydroisoquinoline; 1,2-dehydrosalsolinol; GD3; glucosylceramide pool; GM3; CMP-N-acetylneuraminate; GD2; GD1a; 3,4-Dihydroxyphenylethanol; PI pool; 12(S)-HHT; 5-S-glutathionyl-L-dopa; 5-S-Cysteinylglycine Dopa; 5-S-cysteinyldopa; Galactosyl Glucosyl Ceramide; GA1; GM1alpha; GM2alpha; Ganglioside Gm1; GM1b; GD1b; GT1b; NADH; 12-Dehydrocholic acid; 12-Oxodeoxycholic acid; 12oxo-3alpha,7alpha-Dihydroxy-5beta-cholan-24-oic acid; 3-Dehydrochenodeoxychollyc acid; 7oxo-3alpha-hydroxy-5beta-cholan-24-oic acid; 3-Dehydrocholic acid; 3oxo-7alpha,12alpha-Dihydroxy-5beta-cholan-24-oic acid; 3-dehydro-Deoxycholate; 3-dehydro-Lithocholate; 7-Dehydrochenodeoxycholic acid; 7oxo-3alpha-hydroxy-5beta-cholan-24-oic acid; 7-Dehydrocholic acid; 7-Oxodeoxycholic acid; 7oxo-3alpha,12alpha-Dihydroxy-5beta-cholan-24-oic acid; Cholic acid-24glucuronide, CA-24G; Cholic acid 3-sulfate; Chenodeoxycholic acid-24glucuronide, CDCA-24G; Chenodeoxycholic acid-3glucuronide, CDCA-3G; Coprostanol; Deoxycholic acid-24glucuronide, CDA-24G; Deoxycholic acid-3glucuronide, CDA-3G; Deoxycholic acid 3-sulfate; Glycocholic acid 3-sulfate; Glycochenodeoxycholic acid 3-sulfate; Glycodeoxycholic acid 3-sulfate; Glycoursodeoxycholic acid 3-sulfate; Hyocholic acid-24glucuronide, HCA-24G; Hyocholic acid-6glucuronide, HCA-6G; Hyodeoxycholic acid-24glucuronide, HDCA-24G; Hyodeoxycholic acid-6glucuronide, HDCA-6G; Hyocholic acid; gamma-Muricholate; Isochenodeoxycholic acid; 3beta,7alpha-Dihydroxy-5beta-cholanic acid; Isochenodeoxycholic acid; 3beta,7alpha,12alpha-Trihydroxy-5beta-cholanic acid; Lithocholic acid-24glucuronide, CDCA-24G; Lithocholic acid-3glucuronide, CDCA-3G; Lithocholic acid 3-sulfate; Taurocholic acid 3-sulfate; Taurochenodeoxycholic acid 3-sulfate; Taurodeoxycholic acid 3-sulfate; Taurohyocholic acid; N-(3alpha,6alpha,7alpha-Trihydroxy-5beta-cholan-24-oyl)taurine; Tauroursodeoxycholic acid 3-sulfate; Ursocholic acid; 3alpha,7beta,12alpha-Trihydroxy-5beta-cholan-24-oic acid; 3alpha,7beta,12alpha-Trihydroxy-5beta-cholanic acid; 7beta-Hydroxyisocholic acid; 7-Epicholic acid; Ursodeoxycholic acid 3-sulfate; 12-HT or M-VI, 12-hydroxy tacrolimus; 13,31-O-Didesmethyl-tacrolimus; 13-O-desmethyl tacrolimus, 13-DMT or M-I; 1,4-Dihydroxy-midazolam; 13,15-O-didesmethyl tacrolimus; 15,31-O-Didesmethyl-tacrolimus; 15-DMT or M-III, 15-O-desmethyl tacrolimus; 1-hydroxy S-ibuprofen; 1-hydroxy S-ibuprofen-glucuronide; 1'-OH-midazolam-glucuronide; 1'-OH-midazolam; 2-hydroxy-atorvastatin-acid / ortho-hydroxy-atorvastatin acid; 2-hydroxy-atorvastatin-acyl-glucuronide; 2-hydroxy-atorvastatin-lactone / ortho-hydroxy-atorvastatin lactone; 2-hydroxy-atorvastatin-lactone-glucuronide; 2-hydroxy-R-ibuprofen; 2-hydroxy-S-ibuprofen; 2-hydroxy S-ibuprofen-glucuronide; 31-DMT or M-II, 31-O-desmethyl tacrolimus; 3'-alpha,5'beta-dihydroxy-pravastatin / 3'-alpha5'beta6'beta-trihydroxy pravastatin; 3',5'-dihydrodiol-simvastatin-lactone form; 3-hydroxy R-ibuprofen; 3-hydroxy S-ibuprofen; 3-hydroxy S-ibuprofen-glucuronide; 3''-hydroxy-lovastatin acid form; 3'-S-hydroxy-pravastatin; 3'-S-hydroxy-pravastatin-tetranor; 3'-hydroxy-simvastatin-acid form; 3-alpha-iso-pravastatin; 3-hydroxy-acetaminophen; 4-beta-OH-gliclazide; 4-hydroxy-atorvastatin-acid / para-hydroxy-atorvastatin acid; 4-hydroxy-atorvastatin-lactone / para-hydroxy-atorvastatin lactone; 4-OH-midazolam-glucuronide; 4-OH-midazolam; 3-keto-5,6,-dihydroxy-pravastatin; 5,6-epoxy-3-alpha-iso-pravastatin; 5-hydroxy-fluvastatin; 5-hydroxy-fluvastatin-glucuronide; 6-alpha-OH-gliclazide; 6-beta-OH-gliclazide; 6-beta-OH-gliclazide-glucuronide; 6'-beta-carboxy-simvastatin-acid form; 6-epipravastatin; 6'-beta-hydroxy-lovastatin lactone form; 6'-beta-hydroxy-methyl-simvastatin-acid form; 6'-beta-hydroxy simvastatin acid; 6'-exomethylene-lovastatin-acid form; 6'-exomethylene-lovastatin lactone form; 6-hydroxy-fluvastatin; 6-hydroxy-fluvastatin-glucuronide; 7-alpha-OH-gliclazide; 7-beta-OH-gliclazide; 7-beta-OH-gliclazide-glucuronide; 7-hydroxy-3-alpha-iso-pravastatin.
Boundary reactions, extracellular, both ways: acetaminophen/paracetamol; Acetaminophen glucuronide; acetaminophen-glutathione-conjugate; allopurinol; AM19 (cyclosporine); AM1A4N (cyclosporine); AM1Ac (cyclosporine); AM1A (cyclosporine); AM1AL (cyclosporine); AM1c4N9 (cyclosporine); AM1c9 (cyclosporine); AM1c (cyclosporine); AM1c-glucuronide (cyclosporine); AM1 (cyclosporine); AM4N9 (cyclosporine); AM4N (cyclosporine); AM9 (cyclosporine); atorvastatin-acid; atorvastatin-lactone; R-carboxy ibuprofen; S-carboxy ibuprofen; S-carboxy ibuprofen glucuronide; carboxy-gliclazide; cerivastatin; cerivastatin-M1; cerivastatin-M23; cerivastatin-M24; cyclosporine; cyclosporine-sulphate; cysteine-conjugate-acetaminophen; deoxy-fluvastatin-dinor; N-desisopropyl-fluvastatin; dehydro-gliclazide; desacyl dehydro-pravastatin; 31-O-Desmethyl,19-Hydroxy,37, 39-Epoxy-tacrolimus; fluvastatin; des-isopropyl-dihydro-fluvastatin-tetranor; des-isopropyl-dihydro-fluvastatin-tetranor-glucuronide; glucuronide-conjugate of 3-methoxy-acetaminophen; Gliclazide; glucuronide-thiomethyl-acetaminophen conjugate; ibuprofen-R; ibuprofen-S; ibuprofen acyl glucuronide; 3'-hydroxy-iso-delta-4',5'-hydroxy acid form of lovastatin; Losartan-E3174/ losartan-M6; Losartan; Losartan-N1-glucuronide; Losartan-M1; Losartan-M2; Losartan-M4 (glucuronide derivative); Losartan-M5; Losartan-N2-glucuronide / Losartan-M7; lovastatin lactone form; Midazolam; Midazolam-glucuronide; acetaminophen-mercapturate-conjugate/N-acetyl-cysteine-acetaminophen; Methyl-hydroxy-gliclazide; N-desmethyl-rosuvastatin; acid metabolite of nifedipine; lactone form of nifedipine; Nitropyridine metabolite of nifedipine; hydroxy metabolite of nifedipine; oxypurinol; oxypurinol-1-riboside; oxypurinol-7-riboside; des-isoproylpropionic-acid-fluvastatin; pitavastatin; pitavastatin-lactone; pitavastatin-M3; pravastatin; pravastatin glucuronide; rosuvastatin; rosuvastatin-5S-lactone; sulphate-conjugate-3-methoxy-acetaminophen; simvastatin lactone form; simvastatin dihydroxy acid form; sulphate-conjugate of thiomethyl-acetaminophen; sulphate-conjugate-acetaminophen; Tacrolimus; taurine conjugate of S-ibuprofen; threo-isomer of fluvastain; trans-lactone-fluvastatin; Torasemide; Torasemide-M1; Torasemide-M3; Torasemide-M5; triol metabolite of pravastatin; thiomethyl-sulphoxide-acetaminophen-glucuronide; thiomethyl-sulphoxide-acetaminophen-sulphate; 1-alpha,25-dihydroxyvitamin D2; 2-arachidonoylglycerol; TAG-chylomicron pool; 1,2-diacylglycerol-chylomicron pool; fatty acid-chylomicron pool; 1-acylglycerol-chylomicron pool; 1,2-diacylglycerol-VLDL pool; fatty acid-VLDL pool; 1-acylglycerol-VLDL pool; fatty acid-uptake pool; (10Z)-heptadecenoic acid; (11Z,14Z)-eicosadienoic acid; (11Z,14Z,17Z)-eicosatrienoic acid; (13Z)-eicosenoic acid; (13Z)-octadecenoic acid; (13Z,16Z)-docosadienoic acid; (7Z)-octadecenoic acid; (7Z)-tetradecenoic acid; 10,13,16,19-docosatetraenoic acid; 10,13,16-docosatriynoic acid; 12,15,18,21-tetracosatetraenoic acid; 13,16,19-docosatrienoic acid; 7-palmitoleic acid; 8,11-eicosadienoic acid; 9-eicosenoic acid; 9-heptadecylenic acid; cis-cetoleic acid; heneicosanoic acid; mead acid; nonadecylic acid; physeteric acid; tricosanoic acid; tridecylic acid; ximenic acid; bile-PC pool; retinyl palmitate; Li+; guanidine; metformin; quinidine; Mg2+; Cu2+; cimetidine; biomass; chenodiol; LacCer pool; Chylomicron Lipoprotein; steroids; xenobiotics; arachidonate derivatives; 1,2-diacylglycerol-LD-PC pool; N-formyl-L-glutamate; alpha-muricholic acid; beta-muricholic acid; dehydrocholic acid; tauro-alpha-muricholic acid; omega-muricholic acid; taurohyocholic acid; glycohyocholic acid; glycohyodeoxycholic acid.
Boundary reactions, extracellular, both ways: glycodehydrocholic acid; hyocholic acid; tauro-omega-muricholic acid; tauro-beta-muricholic acid; murideoxycholic acid; taurodehydrocholic acid; tauro-hyodeoxycholic acid; (2R)-pristanic acid.